A KEGG organism pathway
Organism: Baudoinia panamericana (Eukaryotes > Fungi > Ascomycetes > Dothideomycetes)
Genes are placed on KEGG's reference pathway by orthology. The organism may not use every step.
Only part of this genome's gene assignments is listed here.

[Interactions and regulation (reference wiring, genes placed by orthology)]
BAUCODRAFT_30074 [HGS] binds BAUCODRAFT_65568 [TSG101].
BAUCODRAFT_30924 [RAN] binds BAUCODRAFT_460960 [XPO1].

[Genes]
BAUCODRAFT_31218: hypothetical protein [K06062; EC 2.3.1.48]
BAUCODRAFT_30924: hypothetical protein [K07936]
BAUCODRAFT_31454: hypothetical protein [K09578; EC 5.2.1.8]
BAUCODRAFT_58044: hypothetical protein [K11648]
BAUCODRAFT_30074: hypothetical protein [K12182]
BAUCODRAFT_65568: hypothetical protein [K12183]
BAUCODRAFT_290006: hypothetical protein [K12194]
BAUCODRAFT_29762: hypothetical protein [K12195]
BAUCODRAFT_145421: hypothetical protein [K12196]
BAUCODRAFT_68852: hypothetical protein [K12200]
BAUCODRAFT_460960: hypothetical protein [K14290]
BAUCODRAFT_34113: hypothetical protein [K15171]
BAUCODRAFT_132609: hypothetical protein [K15172]

The pathway described above: Viral life cycle - HIV-1 - Baudoinia panamericana
KEGG pathway bcom03250
Class: Genetic Information Processing > Information processing in viruses
